L-serine biosynthesis in Halosegnis rubeus

Class: Amino-acid biosynthesis. Proteins placed by automatic annotation (unreviewed entries).

Sub-pathway: L-serine from 3-phospho-D-glycerate
Step 1 of 3: phosphoglycerate dehydrogenase (EC 1.1.1.95). Genes: DM867_02705 (A0A5N5UNB2)
  (2R)-3-phosphoglycerate + NAD(+) = 3-phosphooxypyruvate + NADH + H(+) [RHEA:12641]

Not placed at a step:
Other members. Genes: serB (DM867_02815, A0A5N5UCI2)
